Pathway: Cysteine and methionine metabolism - Muriicola soli
KEGG pathway mur00270
Organism: Muriicola soli (Prokaryotes > Bacteria > Bacteroidota > Muriicola)
The steps and any description are KEGG's general ones. This genome's genes are matched to them by orthology.
Class: Metabolism > Amino acid metabolism

## Methionine biosynthesis, aspartate => homoserine => methionine (module M00017, partly present)
1. L-Aspartate => 4-Phospho-L-aspartate. ATP + L-Aspartate <=> ADP + 4-Phospho-L-aspartate (R00480, EC 2.7.2.4). Catalysed by aspartate kinase: EQY75_00510; bifunctional aspartokinase / homoserine dehydrogenase 1: thrA (EQY75_01735), thrA (EQY75_04150).
2. 4-Phospho-L-aspartate => L-Aspartate 4-semialdehyde. L-Aspartate 4-semialdehyde + Orthophosphate + NADP+ <=> 4-Phospho-L-aspartate + NADPH + H+ (R02291, EC 1.2.1.11). Catalysed by aspartate-semialdehyde dehydrogenase: EQY75_12550.
3. L-Aspartate 4-semialdehyde <=> L-Homoserine. L-Homoserine + NAD+ <=> L-Aspartate 4-semialdehyde + NADH + H+ (R01773, EC 1.1.1.3). Catalysed by bifunctional aspartokinase / homoserine dehydrogenase 1: thrA. Alternatively: L-Homoserine + NADP+ <=> L-Aspartate 4-semialdehyde + NADPH + H+ (R01775, EC 1.1.1.3). Catalysed by bifunctional aspartokinase / homoserine dehydrogenase 1: thrA.
4. L-Homoserine <=> O-Succinyl-L-homoserine. Reaction R01777. No gene is listed for this step.
5. O-Succinyl-L-homoserine => L-Cystathionine. Reaction R03260. No gene is listed for this step.
6. From the product of step 3: L-Homoserine => O-Phospho-L-homoserine. ATP + L-Homoserine <=> ADP + O-Phospho-L-homoserine (R01771, EC 2.7.1.39). Catalysed by homoserine kinase: EQY75_04145.
7. O-Phospho-L-homoserine => L-Cystathionine. Reaction R13363. No gene is listed for this step.
8. L-Cystathionine => L-Homocysteine. L-Cystathionine + H2O <=> L-Homocysteine + Ammonia + Pyruvate (R01286, EC 4.4.1.13). Catalysed by cysteine-S-conjugate beta-lyase: EQY75_04965.
9. L-Homocysteine => L-Methionine. 5-Methyltetrahydrofolate + L-Homocysteine <=> Tetrahydrofolate + L-Methionine (R00946, EC 2.1.1.13). Catalysed by 5-methyltetrahydrofolate--homocysteine methyltransferase: EQY75_01755, metH (EQY75_01760).

## Methionine degradation (module M00035, partly present)
1. L-Methionine => S-Adenosyl-L-methionine. Orthophosphate + Diphosphate + S-Adenosyl-L-methionine <=> ATP + L-Methionine + H2O (R00177, EC 2.5.1.6). Catalysed by S-adenosylmethionine synthetase: EQY75_01725.
2. S-Adenosyl-L-methionine => S-Adenosyl-L-homocysteine. Reaction R04858. No gene is listed for this step.
3. S-Adenosyl-L-homocysteine => L-Homocysteine. S-Adenosyl-L-homocysteine + H2O <=> Adenosine + L-Homocysteine (R00192, EC 3.13.2.1). Catalysed by adenosylhomocysteinase: EQY75_11750.
4. L-Serine + L-Homocysteine => L-Cystathionine. L-Serine + L-Homocysteine <=> L-Cystathionine + H2O (R01290, EC 4.2.1.22). Catalysed by cystathionine beta-synthase: EQY75_06935, EQY75_09860.

## Further reactions
L-Serine <=> O-Acetyl-L-serine. L-Serine + Acetyl-CoA <=> O-Acetyl-L-serine + CoA (R00586, EC 2.3.1.30). Catalysed by serine O-acetyltransferase: EQY75_06435.
2-Oxobutanoate <=> (S)-2-Aminobutanoate. (S)-2-Aminobutanoate + 2-Oxoglutarate <=> 2-Oxobutanoate + L-Glutamate (R10991, EC 2.6.1.42). Catalysed by branched-chain amino acid aminotransferase: EQY75_04815, EQY75_09230.
O-Succinyl-L-homoserine => L-Homocysteine. O-Succinyl-L-homoserine + Hydrogen sulfide <=> L-Homocysteine + Succinate (R01288, EC 2.5.1.-). Catalysed by O-succinylhomoserine sulfhydrylase: EQY75_01740.
L-Cysteine <=> Pyruvate. L-Cysteine + H2O <=> Hydrogen sulfide + Pyruvate + Ammonia (R00782, EC 4.4.1.13). Catalysed by cysteine-S-conjugate beta-lyase: EQY75_04965.
3-Sulfino-L-alanine => 3-Sulfinylpyruvate. 3-Sulfino-L-alanine + 2-Oxoglutarate <=> 3-Sulfinylpyruvate + L-Glutamate (R02619, EC 2.6.1.1). Catalysed by aspartate aminotransferase: EQY75_02160, EQY75_02420.
Mercaptopyruvate => Pyruvate. Mercaptopyruvate + Thioredoxin <=> Hydrogen sulfide + Pyruvate + Thioredoxin disulfide (R03105, EC 2.8.1.2). Catalysed by thiosulfate/3-mercaptopyruvate sulfurtransferase: EQY75_08275, EQY75_08280.
L-Cysteine <=> Mercaptopyruvate. L-Cysteine + 2-Oxoglutarate <=> Mercaptopyruvate + Glutamate (R00896, EC 2.6.1.1). Catalysed by aspartate aminotransferase: EQY75_02160, EQY75_02420.
L-Cysteate <=> 3-Sulfopyruvate. L-Cysteate + 2-Oxoglutarate <=> 3-Sulfopyruvate + L-Glutamate (R02433, EC 2.6.1.1). Catalysed by aspartate aminotransferase: EQY75_02160, EQY75_02420.
L-Cystine => Thiocysteine. L-Cystine + H2O <=> Pyruvate + Ammonia + Thiocysteine (R02408, EC 4.4.1.13). Catalysed by cysteine-S-conjugate beta-lyase: EQY75_04965.
O-Phospho-L-serine <=> 3-Phosphonooxypyruvate. O-Phospho-L-serine + 2-Oxoglutarate <=> 3-Phosphonooxypyruvate + L-Glutamate (R04173, EC 2.6.1.52). Catalysed by phosphoserine aminotransferase: serC (EQY75_06755).
3-Phosphonooxypyruvate <=> 3-Phospho-D-glycerate. 3-Phospho-D-glycerate + NAD+ <=> 3-Phosphonooxypyruvate + NADH + H+ (R01513, EC 1.1.1.95). Catalysed by D-3-phosphoglycerate dehydrogenase / 2-oxoglutarate reductase: EQY75_00555, EQY75_06760, EQY75_07705.
O-Acetyl-L-serine => S-Sulfo-L-cysteine. O-Acetyl-L-serine + Thiosulfate <=> S-Sulfo-L-cysteine + Acetate (R03132, EC 2.5.1.144). Catalysed by S-sulfo-L-cysteine synthase (O-acetyl-L-serine-dependent): cysM (EQY75_06440).
L-Methionine S-oxide => L-Methionine. L-Methionine + Thioredoxin disulfide + H2O <=> L-Methionine S-oxide + Thioredoxin (R02025, EC 1.8.4.14). Catalysed by L-methionine (R)-S-oxide reductase: EQY75_10925.
(2R)-3-Sulfolactate <=> 3-Sulfopyruvate. (2R)-3-Sulfolactate + NAD+ <=> 3-Sulfopyruvate + NADH + H+ (R07136, EC 1.1.1.37). Catalysed by malate dehydrogenase: mdh (EQY75_09650).
